MapMan bin: Chromatin organisation > nucleosome remodeling > SWI/SNF chromatin remodeling complexes > core modules > component BSH
Species: Solanum lycopersicum
Database: MapMan bin assignment (PLAZA 5.0)
Identifier: 12.4.1.1.5
Parent bin: Chromatin organisation > nucleosome remodeling > SWI/SNF chromatin remodeling complexes > core modules

Genes assigned to this bin (2):
- Solyc11g013400.3
- Solyc11g013410.2
